# Glycolysis / Gluconeogenesis - Trueperella bialowiezensis
KEGG pathway tbw00010
Organism: Trueperella bialowiezensis (Prokaryotes > Bacteria > Actinomycetota > Trueperella)
Projected from a reference pathway through KEGG orthologs, so not all of it need apply to this organism.
Class: Metabolism > Carbohydrate metabolism

Glycolysis is the process of converting glucose into pyruvate and generating small amounts of ATP (energy) and NADH (reducing power). It is a central pathway that produces important precursor metabolites: six-carbon compounds of glucose-6P and fructose-6P and three-carbon compounds of glycerone-P, glyceraldehyde-3P, glycerate-3P, phosphoenolpyruvate, and pyruvate. Acetyl-CoA, another important precursor metabolite, is produced by oxidative decarboxylation of pyruvate. When the enzyme genes of this pathway are examined in completely sequenced genomes, the reaction steps of three-carbon compounds from glycerone-P to pyruvate form a conserved core module, which is found in almost all organisms and which sometimes contains operon structures in bacterial genomes. Gluconeogenesis is a synthesis pathway of glucose from noncarbohydrate precursors. It is essentially a reversal of glycolysis with minor variations of alternative paths.

Glycolysis (Embden-Meyerhof pathway), glucose => pyruvate (module M00001, complete in this genome)
1) alpha-D-Glucose => alpha-D-Glucose 6-phosphate. ATP + alpha-D-Glucose <=> ADP + alpha-D-Glucose 6-phosphate (R01786, EC 2.7.1.2). Catalysed by glucokinase: glkA_2 (NCTC13354_01455), glkA_1 (NCTC13354_01260). Alternatively: Polyphosphate + alpha-D-Glucose <=> Polyphosphate + alpha-D-Glucose 6-phosphate (R02189, EC 2.7.1.63). Catalysed by polyphosphate glucokinase: ppgK_2 (NCTC13354_00510), ppgK_1 (NCTC13354_00233).
2) alpha-D-Glucose 6-phosphate <=> D-Fructose 6-phosphate (R13199, EC 5.3.1.9). Catalysed by glucose-6-phosphate isomerase: pgi (NCTC13354_00459).
3) D-Fructose 6-phosphate => D-Fructose 1,6-bisphosphate. ATP + D-Fructose 6-phosphate <=> ADP + D-Fructose 1,6-bisphosphate (R00756, EC 2.7.1.11). Catalysed by 6-phosphofructokinase 1: pfkA (NCTC13354_00460).
4) D-Fructose 1,6-bisphosphate <=> Glycerone phosphate + D-Glyceraldehyde 3-phosphate (R01068, EC 4.1.2.13). Catalysed by fructose-bisphosphate aldolase, class II: fba (NCTC13354_01288).
5) Glycerone phosphate <=> D-Glyceraldehyde 3-phosphate. D-Glyceraldehyde 3-phosphate <=> Glycerone phosphate (R01015, EC 5.3.1.1). Catalysed by triosephosphate isomerase (TIM): tpiA (NCTC13354_00084).
6) D-Glyceraldehyde 3-phosphate <=> 3-Phospho-D-glyceroyl phosphate. D-Glyceraldehyde 3-phosphate + Orthophosphate + NAD+ <=> 3-Phospho-D-glyceroyl phosphate + NADH + H+ (R01061, EC 1.2.1.12). Catalysed by glyceraldehyde 3-phosphate dehydrogenase (phosphorylating): gapA (NCTC13354_00082).
7) 3-Phospho-D-glyceroyl phosphate <=> 3-Phospho-D-glycerate. ATP + 3-Phospho-D-glycerate <=> ADP + 3-Phospho-D-glyceroyl phosphate (R01512, EC 2.7.2.3). Catalysed by phosphoglycerate kinase: pgk (NCTC13354_00083).
8) 3-Phospho-D-glycerate <=> 2-Phospho-D-glycerate. 2-Phospho-D-glycerate <=> 3-Phospho-D-glycerate (R01518, EC 5.4.2.11). Catalysed by 2,3-bisphosphoglycerate-dependent phosphoglycerate mutase: gpmA (NCTC13354_00841).
9) 2-Phospho-D-glycerate <=> Phosphoenolpyruvate. 2-Phospho-D-glycerate <=> Phosphoenolpyruvate + H2O (R00658, EC 4.2.1.11). Catalysed by enolase 1/2/3: eno (NCTC13354_00713).
10) Phosphoenolpyruvate => Pyruvate. ATP + Pyruvate <=> ADP + Phosphoenolpyruvate (R00200, EC 2.7.1.40). Catalysed by pyruvate kinase: pyk (NCTC13354_00065).

Pyruvate oxidation, pyruvate => acetyl-CoA (module M00307, complete in this genome)
1) Pyruvate + Thiamin diphosphate => 2-(alpha-Hydroxyethyl)thiamine diphosphate. Pyruvate + Thiamin diphosphate <=> 2-(alpha-Hydroxyethyl)thiamine diphosphate + CO2 (R00014, EC 1.2.4.1). Catalysed by pyruvate dehydrogenase E1 component: aceE (NCTC13354_00244).
2) 2-(alpha-Hydroxyethyl)thiamine diphosphate + Enzyme N6-(lipoyl)lysine <=> [Dihydrolipoyllysine-residue acetyltransferase] S-acetyldihydrolipoyllysine + Thiamin diphosphate (R03270, EC 1.2.4.1). Catalysed by pyruvate dehydrogenase E1 component: aceE.
3) [Dihydrolipoyllysine-residue acetyltransferase] S-acetyldihydrolipoyllysine <=> Acetyl-CoA + Enzyme N6-(dihydrolipoyl)lysine. Acetyl-CoA + Enzyme N6-(dihydrolipoyl)lysine <=> CoA + [Dihydrolipoyllysine-residue acetyltransferase] S-acetyldihydrolipoyllysine (R02569, EC 2.3.1.12). Catalysed by pyruvate dehydrogenase E2 component (dihydrolipoyllysine-residue acetyltransferase): dlaT (NCTC13354_00226).
Alternative to steps 1-3: Pyruvate => Acetyl-CoA. Pyruvate + CoA + NAD+ <=> Acetyl-CoA + CO2 + NADH + H+ (R00209, EC 1.2.1.104). Catalysed by pyruvate dehydrogenase E1 component: aceE; dihydrolipoyl dehydrogenase: pdhD (NCTC13354_00225); pyruvate dehydrogenase E2 component (dihydrolipoyllysine-residue acetyltransferase): dlaT.
4) Enzyme N6-(dihydrolipoyl)lysine <=> Enzyme N6-(lipoyl)lysine. Enzyme N6-(dihydrolipoyl)lysine + NAD+ <=> Enzyme N6-(lipoyl)lysine + NADH + H+ (R07618, EC 1.8.1.4). Catalysed by dihydrolipoyl dehydrogenase: pdhD.

Gluconeogenesis, oxaloacetate => fructose-6P (module M00003, partly present)
1) Oxaloacetate => Phosphoenolpyruvate. GTP + Oxaloacetate <=> GDP + Phosphoenolpyruvate + CO2 (R00431, EC 4.1.1.32). Catalysed by phosphoenolpyruvate carboxykinase (GTP): pckG (NCTC13354_01632). Alternatively: ITP + Oxaloacetate <=> IDP + Phosphoenolpyruvate + CO2 (R00726, EC 4.1.1.32). Catalysed by phosphoenolpyruvate carboxykinase (GTP): pckG.
2) Phosphoenolpyruvate <=> 2-Phospho-D-glycerate. Reaction R00658 (eno), as in step 9 of module M00001.
3) 2-Phospho-D-glycerate <=> 3-Phospho-D-glycerate. Reaction R01518 (gpmA), as in step 8 of module M00001.
4) 3-Phospho-D-glycerate <=> 3-Phospho-D-glyceroyl phosphate. Reaction R01512 (pgk), as in step 7 of module M00001.
5) 3-Phospho-D-glyceroyl phosphate <=> D-Glyceraldehyde 3-phosphate. Reaction R01061 (gapA), as in step 6 of module M00001.
6) D-Glyceraldehyde 3-phosphate <=> Glycerone phosphate. Reaction R01015 (tpiA), as in step 5 of module M00001.
7) Glycerone phosphate + D-Glyceraldehyde 3-phosphate <=> D-Fructose 1,6-bisphosphate. Reaction R01068 (fba), as in step 4 of module M00001.
8) D-Fructose 1,6-bisphosphate => D-Fructose 6-phosphate. Reaction R00762. No gene is listed for this step.

Further reactions
alpha-D-Glucose <=> beta-D-Glucose (R01602, EC 5.1.3.3). Catalysed by aldose 1-epimerase: NCTC13354_01820.
beta-D-Glucose => beta-D-Glucose 6-phosphate. ATP + beta-D-Glucose <=> ADP + beta-D-Glucose 6-phosphate (R01600, EC 2.7.1.2). Catalysed by glucokinase: glkA_2, glkA_1.
beta-D-Glucose => beta-D-Glucose 6-phosphate. Polyphosphate + beta-D-Glucose <=> Polyphosphate + beta-D-Glucose 6-phosphate (R02187, EC 2.7.1.63). Catalysed by polyphosphate glucokinase: ppgK_2, ppgK_1.
alpha-D-Glucose 6-phosphate <=> beta-D-Glucose 6-phosphate (R02739, EC 5.3.1.9). Catalysed by glucose-6-phosphate isomerase: pgi.
alpha-D-Glucose 6-phosphate <=> beta-D-Fructose 6-phosphate (R02740, EC 5.3.1.9). Catalysed by glucose-6-phosphate isomerase: pgi.
D-Fructose 6-phosphate <=> D-Fructose 1,6-bisphosphate. Diphosphate + D-Fructose 6-phosphate <=> Orthophosphate + D-Fructose 1,6-bisphosphate (R00764, EC 2.7.1.90). Catalysed by diphosphate-dependent phosphofructokinase: pfp (NCTC13354_00210).
Pyruvate <=> Phosphoenolpyruvate. ATP + Pyruvate + Orthophosphate <=> AMP + Phosphoenolpyruvate + Diphosphate (R00206, EC 2.7.9.1). Catalysed by pyruvate, orthophosphate dikinase: ppdK (NCTC13354_01359).
(S)-Lactate <=> Pyruvate. (S)-Lactate + NAD+ <=> Pyruvate + NADH + H+ (R00703, EC 1.1.1.27). Catalysed by L-lactate dehydrogenase: ldh2 (NCTC13354_00784).
Ethanol <=> Acetaldehyde. Ethanol + NAD+ <=> Acetaldehyde + NADH + H+ (R00754, EC 1.1.1.1). Catalysed by alcohol dehydrogenase, propanol-preferring: adh (NCTC13354_01639).
D-Glucose 1-phosphate <=> alpha-D-Glucose 6-phosphate (R00959, EC 5.4.2.2). Catalysed by phosphoglucomutase: pgm (NCTC13354_01165).

Modules complete in this genome
Glycolysis, core module involving three-carbon compounds (M00002)
Glycolysis (Embden-Meyerhof pathway), glucose => pyruvate (M00001)
Pyruvate oxidation, pyruvate => acetyl-CoA (M00307)
